Organism: Microbispora bryophytorum. Proteins placed by automatic annotation (unreviewed entries).

Sub-pathway: L-threonine from L-aspartate
Step 1 of 5: aspartate kinase (EC 2.7.2.4). Genes: GCM10011574_10160 (A0A8H9L8Q1)
  L-aspartate + ATP = 4-phospho-L-aspartate + ADP [RHEA:23776]
Step 2 of 5: aspartate-semialdehyde dehydrogenase (EC 1.2.1.11). Genes: asd (GCM10011574_10170, A0A8H9LBP3)
  L-aspartate 4-semialdehyde + phosphate + NADP(+) = 4-phospho-L-aspartate + NADPH + H(+) [RHEA:24284]
Step 3 of 5: homoserine dehydrogenase (EC 1.1.1.3). Genes: GCM10011574_45500 (A0A8H9H6T9)
  L-homoserine + NAD(+) = L-aspartate 4-semialdehyde + NADH + H(+) [RHEA:15757]
  L-homoserine + NADP(+) = L-aspartate 4-semialdehyde + NADPH + H(+) [RHEA:15761]
Step 4 of 5: homoserine kinase (EC 2.7.1.39). Genes: thrB (GCM10011574_45380, A0A8H9H585)
  L-homoserine + ATP = O-phospho-L-homoserine + ADP + H(+) [RHEA:13985]
Step 5 of 5: threonine synthase (EC 4.2.3.1). Genes: GCM10011574_45390 (A0A8H9H1M4)
  O-phospho-L-homoserine + H2O = L-threonine + phosphate [RHEA:10840]

Pathway: L-threonine biosynthesis (amino-acid biosynthesis) in Microbispora bryophytorum.
